# Atg7
Organism: Mus musculus (translated from human by orthology)
Evidence: text mining, prediction, high-throughput screens or automatic expansion of pathway diagrams; not curated as such by hand
Identifier: Q9D906
Protein name: Ubiquitin-like modifier-activating enzyme ATG7

Text-mined or predicted regulation:
E2f1 (Transcription factor E2F1) induces transcription of Atg7 [TFactS, DoRothEA confidence D; PMID 19657746]
Transcription factors without a cited paper, each regulates transcription of Atg7: Cebpa, Ctcf, E2f4, Egr1, Esr1, Ets1, Fos, Foxa1, Gata2, Gata3, Hnf4a, Mitf, Runx1, Sox2, Tfap2c, Vdr [PAZAR, DoRothEA confidence D]; Cebpb [ENCODE-proximal]; Irf9, Mafb, Srf [ReMap, DoRothEA confidence D]; Spi1, Stat1 [ARACNe-GTEx, PAZAR, DoRothEA confidence D]